L-homocysteine biosynthesis in Corynebacterium callunae DSM 20147

Class: Amino-acid biosynthesis. Proteins placed by automatic annotation (unreviewed entries).

Sub-pathway: L-homocysteine from S-adenosyl-L-homocysteine
Step 1 of 1: adenosylhomocysteinase (EC 3.13.2.1). Genes: ahcY (H924_03400, M1UXS8)
  S-adenosyl-L-homocysteine + H2O = L-homocysteine + adenosine [RHEA:21708]
